Organism: Actinomadura coerulea. Proteins placed by automatic annotation (unreviewed entries).

Other members. Genes: pafA (BKA00_002061, A0A7X0KY85)

Pathway: protein pupylation (protein modification) in Actinomadura coerulea.
